GRMZM2G104074 targets
Zea mays, PlantRegMap

Family: NAC
Method: promoter scan with the factor's binding motif, no further support

Genes with the motif in their promoter (402):
AC152495.1_FG013, AC155622.2_FG004, AC177905.2_FG001, AC183888.4_FG008, AC185487.4_FG001, AC190772.4_FG011, AC190934.3_FG003, AC191578.3_FG003, AC194163.3_FG003, AC195340.3_FG005, AC196009.2_FG008, AC196212.3_FG001, AC196278.2_FG003, AC199701.4_FG001, AC203183.3_FG001, AC204252.3_FG001, AC204530.4_FG006, AC204679.3_FG003, AC205158.3_FG004, AC206788.3_FG015, AC207043.3_FG002, AC208422.3_FG001, AC208422.3_FG002, AC209739.3_FG003, AC210023.3_FG014,
AC210204.3_FG002, AC211478.3_FG004, AC212835.3_FG002, AC214147.3_FG002, AC215244.3_FG002, AC217887.3_FG005, AC229875.1_FG002, CNR6, COAC2, CPPS2, GRMZM2G000483, GRMZM2G002898, GRMZM2G003715, GRMZM2G003718, GRMZM2G003765, GRMZM2G004784, GRMZM2G006212, GRMZM2G008556, GRMZM2G008730, GRMZM2G009083, GRMZM2G009510, GRMZM2G009638, GRMZM2G009944, GRMZM2G011626, GRMZM2G012434,
GRMZM2G012600, GRMZM2G012942, GRMZM2G015232, GRMZM2G015923, GRMZM2G016370, GRMZM2G016434, GRMZM2G016805, GRMZM2G017409, GRMZM2G017682, GRMZM2G018062, GRMZM2G020929, GRMZM2G022659, GRMZM2G022768, GRMZM2G023769, GRMZM2G024335, GRMZM2G024374, GRMZM2G024647, GRMZM2G026969, GRMZM2G027960, GRMZM2G029141, GRMZM2G029396, GRMZM2G030669, GRMZM2G030772, GRMZM2G031278, GRMZM2G032049,
GRMZM2G033022, GRMZM2G033138, GRMZM2G033493, GRMZM2G034015, GRMZM2G034229, GRMZM2G035118, GRMZM2G035150, GRMZM2G035256, GRMZM2G035557, GRMZM2G036063, GRMZM2G039345, GRMZM2G039618, GRMZM2G039900, GRMZM2G040033, GRMZM2G040296, GRMZM2G041258, GRMZM2G042179, GRMZM2G043294, GRMZM2G043368, GRMZM2G044107, GRMZM2G044166, GRMZM2G044819, GRMZM2G045779, GRMZM2G046267, GRMZM2G046755,
GRMZM2G047104, GRMZM2G049241, GRMZM2G050821, GRMZM2G051502, GRMZM2G051782, GRMZM2G051890, GRMZM2G054139, GRMZM2G054252, GRMZM2G055116, GRMZM2G056078, GRMZM2G057075, GRMZM2G057416, GRMZM2G057451, GRMZM2G057743, GRMZM2G058597, GRMZM2G058630, GRMZM2G058814, GRMZM2G060337, GRMZM2G060824, GRMZM2G061314, GRMZM2G062683, GRMZM2G063253, GRMZM2G064168, GRMZM2G064898, GRMZM2G066005,
GRMZM2G067242, GRMZM2G067373, GRMZM2G067591, GRMZM2G069569, GRMZM2G071390, GRMZM2G071448, GRMZM2G071475, GRMZM2G072573, GRMZM2G072861, GRMZM2G073359, GRMZM2G073380, GRMZM2G073829, GRMZM2G074306, GRMZM2G075683, GRMZM2G075710, GRMZM2G077404, GRMZM2G078798, GRMZM2G079323, GRMZM2G080139, GRMZM2G080992, GRMZM2G081519, GRMZM2G082198, GRMZM2G085136, GRMZM2G085402, GRMZM2G086066,
GRMZM2G087444, GRMZM2G089266, GRMZM2G090441, GRMZM2G090738, GRMZM2G091061, GRMZM2G091088, GRMZM2G091433, GRMZM2G092973, GRMZM2G093070, GRMZM2G093164, GRMZM2G093880, GRMZM2G095239, GRMZM2G095323, GRMZM2G095982, GRMZM2G096303, GRMZM2G096391, GRMZM2G097896, GRMZM2G098869, GRMZM2G100794, GRMZM2G101412, GRMZM2G101760, GRMZM2G102196, GRMZM2G104032, GRMZM2G104076, GRMZM2G105019,
GRMZM2G105184, GRMZM2G105250, GRMZM2G105429, GRMZM2G105494, GRMZM2G105570, GRMZM2G106790, GRMZM2G106807, GRMZM2G108523, GRMZM2G109252, GRMZM2G109725, GRMZM2G110192, GRMZM2G111425, GRMZM2G111637, GRMZM2G111657, GRMZM2G112003, GRMZM2G112912, GRMZM2G113592, GRMZM2G114924, GRMZM2G115939, GRMZM2G116271, GRMZM2G117444, GRMZM2G117865, GRMZM2G118884, GRMZM2G119116, GRMZM2G119737,
GRMZM2G119769, GRMZM2G120016, GRMZM2G121117, GRMZM2G122028, GRMZM2G122072, GRMZM2G122306, GRMZM2G122767, GRMZM2G123450, GRMZM2G123987, GRMZM2G125196, GRMZM2G126079, GRMZM2G126541, GRMZM2G128078, GRMZM2G129175, GRMZM2G129298, GRMZM2G129300, GRMZM2G129482, GRMZM2G130425, GRMZM2G131820, GRMZM2G133398, GRMZM2G134073, GRMZM2G134450, GRMZM2G134878, GRMZM2G134917, GRMZM2G135558,
GRMZM2G135730, GRMZM2G137352, GRMZM2G137477, GRMZM2G138125, GRMZM2G138987, GRMZM2G139643, GRMZM2G143782, GRMZM2G144166, GRMZM2G145162, GRMZM2G145226, GRMZM2G146115, GRMZM2G146514, GRMZM2G147869, GRMZM2G149288, GRMZM2G149714, GRMZM2G149808, GRMZM2G151967, GRMZM2G152000, GRMZM2G155096, GRMZM2G156578, GRMZM2G156905, GRMZM2G157113, GRMZM2G158918, GRMZM2G159364, GRMZM2G160958,
GRMZM2G162082, GRMZM2G162699, GRMZM2G162764, GRMZM2G163459, GRMZM2G163988, GRMZM2G164165, GRMZM2G165270, GRMZM2G165530, GRMZM2G167630, GRMZM2G167786, GRMZM2G167933, GRMZM2G169356, GRMZM2G170522, GRMZM2G170689, GRMZM2G171476, GRMZM2G172734, GRMZM2G173040, GRMZM2G173721, GRMZM2G174147, GRMZM2G174449, GRMZM2G174572, GRMZM2G174671, GRMZM2G174990, GRMZM2G176117, GRMZM2G176270,
GRMZM2G177077, GRMZM2G179346, GRMZM2G179465, GRMZM2G179848, GRMZM2G180232, GRMZM2G180249, GRMZM2G180704, GRMZM2G180951, GRMZM2G181002, GRMZM2G301614, GRMZM2G307404, GRMZM2G310069, GRMZM2G314292, GRMZM2G314546, GRMZM2G318592, GRMZM2G320206, GRMZM2G322361, GRMZM2G330453, GRMZM2G331533, GRMZM2G331561, GRMZM2G334722, GRMZM2G336134, GRMZM2G337330, GRMZM2G340756, GRMZM2G341036,
GRMZM2G341902, GRMZM2G345194, GRMZM2G345840, GRMZM2G346168, GRMZM2G350001, GRMZM2G350410, GRMZM2G351239, GRMZM2G351786, GRMZM2G352798, GRMZM2G356076, GRMZM2G361268, GRMZM2G363183, GRMZM2G366254, GRMZM2G371030, GRMZM2G375487, GRMZM2G379445, GRMZM2G380582, GRMZM2G380656, GRMZM2G382077, GRMZM2G384331, GRMZM2G390236, GRMZM2G392624, GRMZM2G396411, GRMZM2G399112, GRMZM2G399858,
GRMZM2G400439, GRMZM2G405498, GRMZM2G405690, GRMZM2G412304, GRMZM2G412911, GRMZM2G414727, GRMZM2G415498, GRMZM2G418982, GRMZM2G429759, GRMZM2G439654, GRMZM2G440003, GRMZM2G440605, GRMZM2G440902, GRMZM2G442472, GRMZM2G452529, GRMZM2G453739, GRMZM2G459110, GRMZM2G459847, GRMZM2G462118, GRMZM2G469689, GRMZM2G469701, GRMZM2G469721, GRMZM2G469747, GRMZM2G471083, GRMZM2G476636,
GRMZM2G485603, GRMZM2G510303, GRMZM2G528010, GRMZM2G541230, GRMZM2G569921, GRMZM2G585025, GRMZM2G590792, GRMZM2G700580, GRMZM2G701535, GRMZM2G701585, GRMZM2G701614, GRMZM2G701689, GRMZM2G701784, GRMZM2G701791, GRMZM2G702635, GRMZM2G702945, GRMZM2G703625, GRMZM2G704021, GRMZM2G704428, GRMZM5G808836, GRMZM5G814465, GRMZM5G814851, GRMZM5G815338, GRMZM5G816779, GRMZM5G829544,
GRMZM5G836182, GRMZM5G844274, GRMZM5G846235, GRMZM5G849243, GRMZM5G850092, GRMZM5G851807, GRMZM5G853712, GRMZM5G856814, GRMZM5G860398, GRMZM5G862488, GRMZM5G864526, GRMZM5G866099, GRMZM5G870184, GRMZM5G871143, GRMZM5G875038, GRMZM5G875051, GRMZM5G878257, GRMZM5G884600, GRMZM5G885766, GRMZM5G887396, GRMZM5G889240, GRMZM5G890081, GRMZM5G895831, GRMZM6G157558, GRMZM6G199466,
GRMZM6G738249, MIR169q
